Betaine biosynthesis via choline pathway in Devosia soli

Class: Amine and polyamine biosynthesis. Proteins placed by automatic annotation (unreviewed entries).

Sub-pathway: betaine aldehyde from choline (cytochrome c reductase route)
Step 1 of 1: choline dehydrogenase (EC 1.1.99.1). Genes: GGR20_001696 (A0A7W6ILZ3)
  choline + A = betaine aldehyde + AH2 [RHEA:17433]

Sub-pathway: betaine from betaine aldehyde
Step 1 of 1: betaine-aldehyde dehydrogenase (EC 1.2.1.8). Genes: betB (GGR20_001697, A0A7W6IM08)
  betaine aldehyde + NAD(+) + H2O = glycine betaine + NADH + 2 H(+) [RHEA:15305]

Not placed at a step:
Other members. Genes: betI (GGR20_001699, A0A7W6IMT5)
